Receptor: K4BGU9
Organism: Solanum lycopersicum

Ligands in cell-cell communication lists:
SlMMP1: listed by PlantPhoneDB; from orthologs
SlMMP2: listed by PlantPhoneDB; from orthologs